Monobactam biosynthesis - Pseudomonas glycinae
KEGG pathway pgy00261
Organism: Pseudomonas glycinae (Prokaryotes > Bacteria > other Gammaproteobacteria > Pseudomonas)
Derived from the reference map by orthology, which does not show that the pathway is active here.
Class: Metabolism > Biosynthesis of other secondary metabolites

[Reactions]
L-4-Hydroxyphenylglycine + L-Arginine + L-Serine => Nocardicin G. 5 ATP + 3 L-4-Hydroxyphenylglycine + L-Arginine + L-Serine + H2O <=> 5 AMP + 5 Diphosphate + Nocardicin G + L-4-Hydroxyphenylglycyl-L-arginine (R10880). Catalysed by MbtH protein: AWU82_15790, AWU82_00245.
L-Aspartate => 4-Phospho-L-aspartate. ATP + L-Aspartate <=> ADP + 4-Phospho-L-aspartate (R00480, EC 2.7.2.4). Catalysed by aspartate kinase: AWU82_25375.
Sulfate => Adenylyl sulfate. ATP + Sulfate <=> Diphosphate + Adenylyl sulfate (R00529, EC 2.7.7.4). Catalysed by bifunctional enzyme CysN/CysC: AWU82_19475; sulfate adenylyltransferase subunit 2: AWU82_19480.
Pyruvate + L-Aspartate 4-semialdehyde => (2S,4S)-4-Hydroxy-2,3,4,5-tetrahydrodipicolinate. L-Aspartate 4-semialdehyde + Pyruvate <=> (2S,4S)-4-Hydroxy-2,3,4,5-tetrahydrodipicolinate + H2O (R10147, EC 4.3.3.7). Catalysed by 4-hydroxy-tetrahydrodipicolinate synthase: AWU82_22910, AWU82_23230.
(2S,4S)-4-Hydroxy-2,3,4,5-tetrahydrodipicolinate => 2,3,4,5-Tetrahydrodipicolinate. 2,3,4,5-Tetrahydrodipicolinate + NAD+ + H2O <=> (2S,4S)-4-Hydroxy-2,3,4,5-tetrahydrodipicolinate + NADH + H+ (R04198, EC 1.17.1.8). Catalysed by 4-hydroxy-tetrahydrodipicolinate reductase: AWU82_20060.
(2S,4S)-4-Hydroxy-2,3,4,5-tetrahydrodipicolinate => 2,3,4,5-Tetrahydrodipicolinate. 2,3,4,5-Tetrahydrodipicolinate + NADP+ + H2O <=> (2S,4S)-4-Hydroxy-2,3,4,5-tetrahydrodipicolinate + NADPH + H+ (R04199, EC 1.17.1.8). Catalysed by 4-hydroxy-tetrahydrodipicolinate reductase: AWU82_20060.
Tabtoxinine-beta-lactam => N1-Acetyl-tabtoxinine-beta-lactam. Acetyl-CoA + Tabtoxinine-beta-lactam <=> CoA + N1-Acetyl-tabtoxinine-beta-lactam (R10893, EC 2.3.1.-). Catalysed by acetyltransferase: AWU82_04625.

[Other genes on the map]
asd (AWU82_02455): aspartate-semialdehyde dehydrogenase [K00133; EC 1.2.1.11]
